Wybutosine-tRNA(Phe) biosynthesis in Sylvia borin

Class: tRNA modification. Proteins placed by automatic annotation (unreviewed entries).

Member: tRNA 4-demethylwyosine synthase (AdoMet-dependent) (EC 4.1.3.44). Genes: Tyw1 (SYLBOR_R00543, A0A7L1F301)
  N(1)-methylguanosine(37) in tRNA(Phe) + pyruvate + S-adenosyl-L-methionine = 4-demethylwyosine(37) in tRNA(Phe) + 5'-deoxyadenosine + L-methionine + CO2 + H2O [RHEA:36347]
Member: tRNA(Phe) 7-[(3-amino-3-carboxypropyl)-4-demethylwyosine(37)-N(4)]-methyltransferase (EC 2.1.1.282). Genes: Tyw3 (SYLBOR_R09543, A0A7L1FX08)
  4-demethyl-7-[(3S)-3-amino-3-carboxypropyl]wyosine(37) in tRNA(Phe) + S-adenosyl-L-methionine = 7-[(3S)-3-amino-3-carboxypropyl]wyosine(37) in tRNA(Phe) + S-adenosyl-L-homocysteine + H(+) [RHEA:36635]
Member: tRNA(Phe) {7-[3-amino-3-(methoxycarbonyl)propyl]wyosine(37)-N}-methoxycarbonyltransferase (EC 2.3.1.231); tRNA(Phe) [7-(3-amino-3-carboxypropyl)wyosine(37)-O]-methyltransferase (EC 2.1.1.290). Genes: Lcmt2 (SYLBOR_R05782, A0A7L1FPN8)
  7-[(3S)-(3-amino-3-methoxycarbonyl)propyl]wyosine(37) in tRNA(Phe) + S-adenosyl-L-methionine + CO2 = wybutosine(37) in tRNA(Phe) + S-adenosyl-L-homocysteine + 2 H(+) [RHEA:37119]
  7-[(3S)-3-amino-3-carboxypropyl]wyosine(37) in tRNA(Phe) + S-adenosyl-L-methionine = 7-[(3S)-(3-amino-3-methoxycarbonyl)propyl]wyosine(37) in tRNA(Phe) + S-adenosyl-L-homocysteine [RHEA:36903]
